Base excision repair - Parasphaerochaeta coccoides
KEGG pathway scc03410
Organism: Parasphaerochaeta coccoides (Prokaryotes > Bacteria > Spirochaetota > Parasphaerochaeta)
Derived from the reference map by orthology, which does not show that the pathway is active here.
Class: Genetic Information Processing > Replication and repair

Base excision repair (BER) is the predominant DNA damage repair pathway for the processing of small base lesions, derived from oxidation and alkylation damages. BER is normally defined as DNA repair initiated by lesion-specific DNA glycosylases and completed by either of the two sub-pathways: short-patch BER where only one nucleotide is replaced and long-patch BER where 2-13 nucleotides are replaced. Each sub-pathway of BER relies on the formation of protein complexes that assemble at the site of the DNA lesion and facilitate repair in a coordinated fashion. This process of complex formation appears to provide an increase in specificity and efficiency to the BER pathway, thereby facilitating the maintenance of genome integrity by preventing the accumulation of highly toxic repair intermediates.

Genes:
* Spico_0856: DNA-(apurinic or apyrimidinic site) lyase [K03660; EC 3.2.2.-, 4.2.99.18]
* Spico_0843: DNA-(apurinic or apyrimidinic site) lyase [K10773; EC 3.2.2.-, 4.2.99.18]
* Spico_1824: DNA-(apurinic or apyrimidinic site) lyase [K10773; EC 3.2.2.-, 4.2.99.18]
* Spico_0977: Uracil-DNA glycosylase superfamily [K10800; EC 3.2.2.-]
* Spico_0288: HhH-GPD family protein [K03575; EC 3.2.2.31]
* Spico_0358: 3-methyladenine DNA glycosylase [K03652; EC 3.2.2.21]
* Spico_1497: DNA-3-methyladenine glycosylase I [K01246; EC 3.2.2.20]
* Spico_1452: phage SPO1 DNA polymerase-related protein [K21929; EC 3.2.2.27]
* Spico_0748: exodeoxyribonuclease III Xth [K01142; EC 3.1.11.2]
* Spico_1344: DNA polymerase I [K02335; EC 2.7.7.7]
* Spico_0397: single-stranded-DNA-specific exonuclease RecJ [K07462; EC 3.1.-.-]
* Spico_1790: DNA ligase [K01972; EC 6.5.1.2]
